Organism: Chara braunii
Source: MapMan bin assignment (PLAZA 5.0)

Genes assigned to this bin (1):
- CBR_g1004

MapMan bin: Vesicle trafficking > endocytic trafficking > ESCRT-mediated sorting > ESCRT-III complex > component VPS24
Identifier: 22.4.1.3.4
Parent bin: Vesicle trafficking > endocytic trafficking > ESCRT-mediated sorting > ESCRT-III complex
